Biosynthesis of unsaturated fatty acids in Cryptosporidium hominis TU502
Subsystem of Path2Models BMID000000141970, a genome-scale metabolic model of Cryptosporidium hominis TU502. It holds 5 reactions and 5 genes.
The model assigns no subsystems; reactions are grouped by the KEGG pathway of their KEGG reaction, so a group may be only a fragment of its pathway. Arrows are two-way because the pipeline did not curate directions.

1. R07760, EC 4.2.1.-, 4.2.1.134, 4.2.1.17, 4.2.1.74
   H2O + trans-2-octadecenoyl-CoA(4-) <=> 3-hydroxyoctadecanoyl-CoA(4-)  (intracellular)
   Genes: Chro.30252
   KEGG R07760

2. R07764, EC 4.2.1.134
   H2O + (2E)-Octadecenoyl-[acp] <=> 3-Hydroxyoctadecanoyl-[acp]  (intracellular)
   Genes: Chro.30252
   KEGG R07764

3. R07761, EC 1.3.1.-, 1.3.1.38
   H(+) + NADPH + trans-2-octadecenoyl-CoA(4-) <=> stearoyl-CoA(4-) + NADP(+)  (intracellular)
   Genes: Chro.20132
   KEGG R07761

4. R07765, EC 1.3.1.93
   H(+) + NADH(2-) + (2E)-Octadecenoyl-[acp] <=> Octadecanoyl-[acyl-carrier protein] + NAD(+)  (intracellular)
   Genes: Chro.20132
   KEGG R07765

5. Palmitoyl-CoA hydrolase, EC 3.1.2.2, 3.1.2.22
   H2O + palmitoyl-CoA <=> H(+) + palmitate + CoA  (intracellular)
   Genes: Chro.30084 or Chro.40386 or Chro.50052
   KEGG R01274